A KEGG organism pathway
Organism: Nocardia yunnanensis (Prokaryotes > Bacteria > Actinomycetota > Nocardia)
The steps and any description are KEGG's general ones. This genome's genes are matched to them by orthology.

## Reactions
  Benzyl alcohol => Benzaldehyde. Benzyl alcohol + NAD+ <=> Benzaldehyde + NADH + H+ (R01763, EC 1.1.1.90). Catalysed by aryl-alcohol dehydrogenase: D7D52_10115, D7D52_14940.
  3-Chloro-2-methyldienelactone => 3-Chloro-2-methylmaleylacetate. 3-Chloro-2-methyldienelactone + H2O <=> 3-Chloro-2-methylmaleylacetate (R09220, EC 3.1.1.45). Catalysed by carboxymethylenebutenolidase: D7D52_10675.
  2-Chloro-5-methyl-cis-dienelactone => 2-Chloro-5-methylmaleylacetate. 2-Chloro-5-methyl-cis-dienelactone + H2O <=> 2-Chloro-5-methylmaleylacetate (R09222, EC 3.1.1.45). Catalysed by carboxymethylenebutenolidase: D7D52_10675.

The pathway described above: Toluene degradation - Nocardia yunnanensis
KEGG pathway nyu00623
Class: Metabolism > Xenobiotics biodegradation and metabolism
